ALX1: predicted functional interactions
Reactome functional interaction network. Organism: Homo sapiens.

- ALX1 has a predicted functional interaction (classifier score) with ALX4 (0.94), HOXA6 (0.88), HOXD4 (0.89), PITX1 (0.89), ZBTB38 (0.91).